Pathway: Nitrogen metabolism - Oricola thermophila
KEGG pathway orm00910
Organism: Oricola thermophila (Prokaryotes > Bacteria > Alphaproteobacteria > Oricola)
Genes are placed on KEGG's reference pathway by orthology. The organism may not use every step.
Class: Metabolism > Energy metabolism

Reactions:
* Nitrite => Nitric oxide. Nitric oxide + H2O + Ferricytochrome c <=> Nitrite + Ferrocytochrome c + H+ (R00783, EC 1.7.2.1). Catalysed by nitrite reductase (NO-forming): nirK (HTY61_09425).
* Nitrite => Nitric oxide. Nitric oxide + H2O + Oxidized azurin <=> Nitrite + Reduced azurin + H+ (R00785, EC 1.7.2.1). Catalysed by nitrite reductase (NO-forming): nirK.
* Ammonia => L-Glutamine. ATP + L-Glutamate + Ammonia <=> ADP + Orthophosphate + L-Glutamine (R00253, EC 6.3.1.2). Catalysed by glutamine synthetase: glnA (HTY61_06920), HTY61_08585, HTY61_12815, HTY61_12875.
* L-Glutamate <=> Ammonia. L-Glutamate + NAD+ + H2O <=> 2-Oxoglutarate + Ammonia + NADH + H+ (R00243, EC 1.4.1.2). Catalysed by glutamate dehydrogenase: HTY61_17415.
* L-Glutamate <=> Ammonia. L-Glutamate + NADP+ + H2O <=> 2-Oxoglutarate + Ammonia + NADPH + H+ (R00248, EC 1.4.1.13). Catalysed by glutamate synthase (NADPH) large chain: gltB (HTY61_18880); glutamate synthase (NADPH) small chain: HTY61_18890.
* L-Glutamine => L-Glutamate. 2 L-Glutamate + NADP+ <=> L-Glutamine + 2-Oxoglutarate + NADPH + H+ (R00114, EC 1.4.1.13). Catalysed by glutamate synthase (NADPH) large chain: gltB; glutamate synthase (NADPH) small chain: HTY61_18890.
* CO2 => HCO3-. HCO3- + H+ <=> CO2 + H2O (R10092, EC 4.2.1.1). Catalysed by carbonic anhydrase: HTY61_17430.
* 2-Nitropropane => Nitrite. Ethylnitronate + Oxygen + Reduced FMN <=> Acetaldehyde + Nitrite + FMN + H2O (R00025, EC 1.13.12.16). Catalysed by nitronate monooxygenase: HTY61_13370.
